Membrane Metabolism in Pseudonocardia acaciae DSM 45401
Subsystem of EMBL GEMs Pseudonocardia acaciae DSM 45401, a genome-scale metabolic model of Pseudonocardia acaciae DSM 45401. It holds 13 reactions and 3 genes.
The model file names no subsystems; reactions are grouped by the subsystem or pathway that their identifiers have in BiGG, VMH, KEGG or MetaCyc, so a group may be only a fragment of its pathway.

1. FASm220
   3 H+ + (S)-Methylmalonyl-CoA + 2 Nicotinamide adenine dinucleotide phosphate - reduced + Arachidic acid → CO2 + Coenzyme A + H2O + 2 Nicotinamide adenine dinucleotide phosphate + Methyl behenic acid  (cytosol)
   Genes: WP_028923611.1

2. FASm240
   3 H+ + (S)-Methylmalonyl-CoA + 2 Nicotinamide adenine dinucleotide phosphate - reduced + Methyl behenic acid → CO2 + Coenzyme A + H2O + 2 Nicotinamide adenine dinucleotide phosphate + Dimethyl lignoceric acid  (cytosol)
   Genes: WP_028923611.1

3. FASm260
   3 H+ + (S)-Methylmalonyl-CoA + 2 Nicotinamide adenine dinucleotide phosphate - reduced + Dimethyl lignoceric acid → CO2 + Coenzyme A + H2O + 2 Nicotinamide adenine dinucleotide phosphate + Tri-methyl hexacosanoate  (cytosol)
   Genes: WP_028923611.1

4. FASm280
   3 H+ + (S)-Methylmalonyl-CoA + 2 Nicotinamide adenine dinucleotide phosphate - reduced + Tri-methyl hexacosanoate → CO2 + Coenzyme A + H2O + 2 Nicotinamide adenine dinucleotide phosphate + Tetra-methyl octacosanoate  (cytosol)
   Genes: WP_028923611.1

5. PDIMAS
   2 H+ + 2 Tetra-methyl octacosanoate + Phthiocerol A → 2 H2O + Phthiocerol dimycocerosate A (Mtb)  (cytosol)
   Genes: WP_028926823.1

6. GGLUCT2
   5 L Glutamyl L alanine → L-Alanine + 5-Oxoproline  (cytosol)

7. ARACHTA
   Acyl carrier protein + Arachidyl coenzyme A ⇌ Coenzyme A + Eicosanoyl-ACP (n-C20:0)  (cytosol)

8. PREPTHS
   14 H+ + 2 Malonyl-CoA + 2 (S)-Methylmalonyl-CoA + 10 Nicotinamide adenine dinucleotide phosphate - reduced + Eicosanoyl-ACP (n-C20:0) → 2 CO2 + 4 Coenzyme A + 5 H2O + 10 Nicotinamide adenine dinucleotide phosphate + Phthiocerol precursor bound ACP  (cytosol)

9. PREPHACPH
   H2O + Phthiocerol precursor bound ACP → Acyl carrier protein + H+ + Phthiocerol precursor  (cytosol)
   Genes: WP_051579991.1

10. PREPTTA
   Acyl carrier protein + Phthiocerol precursor bound coenzyme A ⇌ Coenzyme A + Phthiocerol precursor bound ACP  (cytosol)

11. FACOALPREPH
   ATP + Coenzyme A + Phthiocerol precursor → AMP + Diphosphate + Phthiocerol precursor bound coenzyme A  (cytosol)
   Genes: WP_028926823.1

12. PHTHDLS
   H+ + Phthiocerol precursor → CO2 + Phthiodolone  (cytosol)

13. PHTHS
   S-Adenosyl-L-methionine + Nicotinamide adenine dinucleotide phosphate - reduced + Phthiodolone → S-Adenosyl-L-homocysteine + Nicotinamide adenine dinucleotide phosphate + Phthiocerol A  (cytosol)

Genes: WP_028926823.1, WP_028923611.1, WP_051579991.1